Pathway: Vancomycin resistance - Polynucleobacter duraquae
KEGG pathway pdq01502
Organism: Polynucleobacter duraquae (Prokaryotes > Bacteria > Betaproteobacteria > Polynucleobacter)
Derived from the reference map by orthology, which does not show that the pathway is active here.
Class: Human Diseases > Drug resistance: antimicrobial

Vancomycin (VCM) is a glycopeptide antibiotic agent that inhibits the synthesis of peptidolgycan in the production of bacterial cell walls. It is active in most Gram-positive bacteria and acts by binding to the D-Ala-D-Ala C-terminus of pentapeptide, thus blocking the addition of subunits to the peptidoglycan backbone. The resistance to VCM was first described among enterococci in the late 1980s in Europe. Subsequently, vancomycin-resistant enteococci (VRE) have been observed in many countries. The genes encoding resistance are carried on plasmids that can tranfer themselves from cell to cell and on tranponsons that can jump from plamids to the chromosome. Up to now, at least six resistance operon types are characterized, namely VanA, VanB, VanC, VanD, VanE and VanG. The VanA and VanB operons are detected on plasmids or in the chromosome, whereas the rest are found in the chromosome. In addition, Streptomyces, which is non-pathogenic, non-glycopeptide-producing actinomycete, also shows high-level resistance to VCM. In Streptomyces, novel genes (vanK and vanJ) are characterized with no counterparts found in the resistance clusters of pathogenic bacteria. The expression of vancomycin resistance pathway is induced by the VanS-VanR two component system, and D-Ala-D-Lac or D-Ala-D-Ser dipsipeptides are formed in place of D-Ala-D-Ala dipeptide. Thus, VCM cannot bind to pentadepsipeptide[D-Lac] or pentadepsipeptide[D-Ser]. The D-Ala-D-Lac variation shows high levels of resistance to VCM, especially in VanA type, wheras the D-Ala-D-Ser variation shows low levels of resistance. The modified pepidoglycan can interact with cross-linking enzymes (PBPs), thus cell wall is successfully formed.

## Genes
* CL55_00001700: D-alanine--D-alanine ligase [K01921; EC 6.3.2.4]
* CL55_00010250: alanine racemase [K01775; EC 5.1.1.1]
* CL55_00001640: UDP-N-acetylmuramoyl-tripeptide--D-alanyl-D-alanine ligase [K01929; EC 6.3.2.10]
* CL55_00001650: phospho-N-acetylmuramoyl-pentapeptide-transferase [K01000; EC 2.7.8.13]
* CL55_00001680: undecaprenyldiphospho-muramoylpentapeptide beta-N-acetylglucosaminyltransferase [K02563; EC 2.4.1.227]
